L-proline degradation into L-glutamate in Belliella pelovolcani

Class: Amino-acid degradation. Proteins placed by automatic annotation (unreviewed entries).

Sub-pathway: L-glutamate from L-proline
Step 2 of 2: L-glutamate gamma-semialdehyde dehydrogenase (EC 1.2.1.88). Genes: SAMN05421761_105159 (A0A1N7M741)
  L-glutamate 5-semialdehyde + NAD(+) + H2O = L-glutamate + NADH + 2 H(+) [RHEA:30235]
